Nitrate reduction (assimilation) in Bordetella genomosp. 7

Class: Nitrogen metabolism. Proteins placed by automatic annotation (unreviewed entries).

Other members. Genes: CAL19_13715 (A0A261QZA9)
